Organism: Halobellus limi. Proteins placed by automatic annotation (unreviewed entries).

Sub-pathway: UDP from UMP (UMPK route)
Step 1 of 1: UMP kinase (EC 2.7.4.22). Genes: pyrH (SAMN04488133_3513, A0A1H6CKY5)
  UMP + ATP = UDP + ADP [RHEA:24400]

Sub-pathway: CTP from UDP
Step 2 of 2: CTP synthase (glutamine hydrolyzing) (EC 6.3.4.2). Genes: pyrG (SAMN04488133_0625, A0A1H5UJD4)
  UTP + L-glutamine + ATP + H2O = CTP + L-glutamate + ADP + phosphate + 2 H(+) [RHEA:26426]
  UTP + NH4(+) + ATP = CTP + ADP + phosphate + 2 H(+) [RHEA:16597]
  L-glutamine + H2O = L-glutamate + NH4(+) [RHEA:15889]

Pathway: CTP biosynthesis via de novo pathway (pyrimidine metabolism) in Halobellus limi.
